Pathway: Glyoxylate and dicarboxylate metabolism - Acidovorax sacchari
KEGG pathway asah00630
Organism: Acidovorax sacchari (Prokaryotes > Bacteria > Betaproteobacteria > Acidovorax)
Genes are placed on KEGG's reference pathway by orthology. The organism may not use every step.
Only part of this genome's gene assignments is listed here.
Class: Metabolism > Carbohydrate metabolism

[Glyoxylate cycle (module M00012, complete in this genome)]
Step 1: Acetyl-CoA + Oxaloacetate <=> Citrate. Citrate + CoA <=> Acetyl-CoA + H2O + Oxaloacetate (R00351, EC 2.3.3.1, 2.3.3.5). Catalysed by citrate synthase: AVXHC19_22220; 2-methylcitrate synthase: prpC (AVXHC19_25940).
Step 2: Citrate <=> cis-Aconitate. Citrate <=> cis-Aconitate + H2O (R01325, EC 4.2.1.3). Catalysed by aconitate hydratase 2 / 2-methylisocitrate dehydratase: acnB (AVXHC19_30930); aconitate hydratase A / 2-methylisocitrate dehydratase: acn (AVXHC19_11920).
Step 3: cis-Aconitate <=> Isocitrate. Isocitrate <=> cis-Aconitate + H2O (R01900, EC 4.2.1.3). Catalysed by aconitate hydratase 2 / 2-methylisocitrate dehydratase: acnB; aconitate hydratase A / 2-methylisocitrate dehydratase: acn.
Step 4: Isocitrate => Glyoxylate. Isocitrate <=> Succinate + Glyoxylate (R00479, EC 4.1.3.1). Catalysed by isocitrate/methylisocitrate lyase: aceA (AVXHC19_25100).
Step 5: Acetyl-CoA + Glyoxylate => (S)-Malate. Reaction R00472 or R00473 then R10612.
Step 6: (S)-Malate <=> Oxaloacetate. Reaction R00342.

[Further reactions]
  Acetyl-CoA => Acetoacetyl-CoA. 2 Acetyl-CoA <=> CoA + Acetoacetyl-CoA (R00238, EC 2.3.1.9). Catalysed by acetyl-CoA C-acetyltransferase: AVXHC19_00400, AVXHC19_28850.
  Propanoyl-CoA => (S)-Methylmalonyl-CoA. ATP + Propanoyl-CoA + HCO3- <=> ADP + Orthophosphate + (S)-Methylmalonyl-CoA (R01859, EC 6.4.1.3). Catalysed by propionyl-CoA carboxylase alpha subunit: AVXHC19_28510.
  (R)-Methylmalonyl-CoA <=> Succinyl-CoA (R00833, EC 5.4.99.2). Catalysed by methylmalonyl-CoA mutase: scpA (AVXHC19_28560).
  Glycolate + Oxygen <=> Glyoxylate + Hydrogen peroxide (R00475, EC 1.1.3.15). Catalysed by glycolate dehydrogenase FAD-linked subunit: AVXHC19_06410; glycolate dehydrogenase FAD-binding subunit: glcE (AVXHC19_03140); glycolate dehydrogenase iron-sulfur subunit: glcF (AVXHC19_03160).
  Glycine => Ammonia. Glycine + Tetrahydrofolate + NAD+ <=> 5,10-Methylenetetrahydrofolate + Ammonia + CO2 + NADH + H+ (R01221, EC 1.4.1.27). Catalysed by glycine cleavage system P protein (glycine dehydrogenase): gcvP (AVXHC19_22390); glycine cleavage system T protein (aminomethyltransferase): gcvT (AVXHC19_22410); glycine cleavage system H protein: gcvH (AVXHC19_22400).
  Glycolate => Glyoxylate. Glycolate + Acceptor <=> Glyoxylate + Reduced acceptor (R00476, EC 1.1.99.14). Catalysed by glycolate dehydrogenase FAD-linked subunit: AVXHC19_06410; glycolate dehydrogenase FAD-binding subunit: glcE; glycolate dehydrogenase iron-sulfur subunit: glcF.
  L-Glutamate => L-Glutamine. ATP + L-Glutamate + Ammonia <=> ADP + Orthophosphate + L-Glutamine (R00253, EC 6.3.1.2). Catalysed by glutamine synthetase: glnA (AVXHC19_15520).
  N-Formylderivatives => Formate. Formamide + H2O <=> Formate + Ammonia (R00524, EC 3.5.1.49). Catalysed by formamidase: AVXHC19_02650.
  N-Formylderivatives => Formate. N-Formyl-L-glutamate + H2O <=> Formate + L-Glutamate (R00525, EC 3.5.1.68). Catalysed by N-formylglutamate deformylase: hutG (AVXHC19_24660).
  N-Formylderivatives => Formate. 10-Formyltetrahydrofolate + H2O <=> Formate + Tetrahydrofolate (R00944, EC 3.5.1.10). Catalysed by formyltetrahydrofolate deformylase: purU (AVXHC19_06440).
  N-Formylderivatives => Formate. L-Formylkynurenine + H2O <=> Formate + L-Kynurenine (R01959, EC 3.5.1.9). Catalysed by arylformamidase: kynB (AVXHC19_11980).
  meso-Tartaric acid <=> 2-Hydroxy-3-oxosuccinate. meso-Tartaric acid + NAD+ <=> 2-Hydroxy-3-oxosuccinate + NADH + H+ (R02545, EC 1.1.1.93). Catalysed by tartrate dehydrogenase/decarboxylase / D-malate dehydrogenase: AVXHC19_32110.
  (R,R)-Tartaric acid <=> 2-Hydroxy-3-oxosuccinate. (R,R)-Tartaric acid + NAD+ <=> 2-Hydroxy-3-oxosuccinate + NADH + H+ (R06180, EC 1.1.1.93). Catalysed by tartrate dehydrogenase/decarboxylase / D-malate dehydrogenase: AVXHC19_32110.

[Modules complete in this genome]
  Glyoxylate cycle (M00012)
